trans-lycopene biosynthesis II (oxygenic phototrophs and green sulfur bacteria) in Desmarestia herbacea
Subsystem of 16bestgem Desmarestia herbacea MALE, a genome-scale metabolic model of Desmarestia herbacea. It holds 3 reactions and 6 genes.

1. Geranylgeranyl-diphosphate:geranylgeranyl-diphosphate
   2 geranylgeranyl diphosphate -> prephytoene diphosphate + diphosphate  (cytosol)
   Genes: (D_herbacea_M_contig5_11808_1) or (D_herbacea_M_contig2_4932_1)

2. 15-cis-zeta-carotene isomerase
   9,15,9'-tri-cis-ζ-carotene <-> 9,9'-di-cis-ζ-carotene  (cytosol)
   Genes: (D_herbacea_M_contig25_6669_1) or (D_herbacea_M_contig18_4155_1)

3. rxn07343
   prolycopene -> all-trans-lycopene  (cytosol)
   Genes: (D_herbacea_M_contig128_1831_1) or (D_herbacea_M_contig304_8252_1)

Genes: D_herbacea_M_contig5_11808_1, D_herbacea_M_contig2_4932_1, D_herbacea_M_contig25_6669_1, D_herbacea_M_contig18_4155_1, D_herbacea_M_contig128_1831_1, D_herbacea_M_contig304_8252_1